AMP biosynthesis via de novo pathway in Amnibacterium setariae

Class: Purine metabolism. Proteins placed by automatic annotation (unreviewed entries).

Sub-pathway: AMP from IMP
Step 1 of 2: adenylosuccinate synthase (EC 6.3.4.4). Genes: purA (D1781_01575, A0A3A1U404)
  IMP + L-aspartate + GTP = N(6)-(1,2-dicarboxyethyl)-AMP + GDP + phosphate + 2 H(+) [RHEA:15753]
